# Cytoskeleton organisation > microfilament network > actin polymerisation > Arp2/3 actin polymerization initiation complex > component ArpC1

Organism: Lactuca sativa
Source: MapMan bin assignment (PLAZA 5.0)

Genes assigned to this bin (1):
- Lsat_1_v5_gn_4_52360

Identifier: 20.2.2.1.3
Parent bin: Cytoskeleton organisation > microfilament network > actin polymerisation > Arp2/3 actin polymerization initiation complex
